A KEGG organism pathway
Organism: Neisseria dumasiana (Prokaryotes > Bacteria > Betaproteobacteria > Neisseria)
The steps and any description are KEGG's general ones. This genome's genes are matched to them by orthology.

Reactions:
L-Tyrosine <=> 3-(4-Hydroxyphenyl)pyruvate. L-Tyrosine + 2-Oxoglutarate <=> 3-(4-Hydroxyphenyl)pyruvate + L-Glutamate (R00734, EC 2.6.1.1, 2.6.1.57, 2.6.1.9). Catalysed by aspartate aminotransferase: LVJ88_05090; histidinol-phosphate aminotransferase: hisC (LVJ88_06565); aromatic-amino-acid transaminase: LVJ88_06425.
4-Hydroxyphenylacetate => 3,4-Dihydroxyphenylacetate. 4-Hydroxyphenylacetate + Oxygen + NADH + H+ <=> 3,4-Dihydroxyphenylacetate + NAD+ + H2O (R02698, EC 1.14.14.9). Catalysed by flavin reductase (NADH): hpaC (LVJ88_00455).
Succinate semialdehyde => Succinate. Succinate semialdehyde + NAD+ + H2O <=> Succinate + NADH + H+ (R00713, EC 1.2.1.16). Catalysed by succinate-semialdehyde dehydrogenase / glutarate-semialdehyde dehydrogenase: LVJ88_02365.
Succinate semialdehyde => Succinate. Succinate semialdehyde + NADP+ + H2O <=> Succinate + NADPH + H+ (R00714, EC 1.2.1.16, 1.2.1.79). Catalysed by succinate-semialdehyde dehydrogenase / glutarate-semialdehyde dehydrogenase: LVJ88_02365.
3-Hydroxyphenylacetate => 3,4-Dihydroxyphenylacetate. 3-Hydroxyphenylacetate + Oxygen + NADH + H+ <=> 3,4-Dihydroxyphenylacetate + NAD+ + H2O (R03299, EC 1.14.14.9). Catalysed by flavin reductase (NADH): hpaC.
3,4-Dihydroxyphenylethyleneglycol <=> 3,4-Dihydroxymandelaldehyde. 3,4-Dihydroxyphenylethyleneglycol + NAD+ <=> 3,4-Dihydroxymandelaldehyde + NADH + H+ (R04880, EC 1.1.1.1). Catalysed by acetaldehyde dehydrogenase / alcohol dehydrogenase: adhE (LVJ88_09480); alcohol dehydrogenase: LVJ88_05470.

The pathway described above: Tyrosine metabolism - Neisseria dumasiana
KEGG pathway ndu00350
Class: Metabolism > Amino acid metabolism
